# LOC_Os02g47810 targets (part 2 of 6)

Organism: Oryza sativa Japonica Group
Source: PlantRegMap

Genes with the motif in their promoter, continued:
LOC_Os02g20690, LOC_Os02g20780, LOC_Os02g20844, LOC_Os02g20860, LOC_Os02g20890, LOC_Os02g20900, LOC_Os02g20934, LOC_Os02g20940, LOC_Os02g20950, LOC_Os02g20960, LOC_Os02g21040, LOC_Os02g21190, LOC_Os02g21290, LOC_Os02g21400, LOC_Os02g21480, LOC_Os02g21570, LOC_Os02g21650, LOC_Os02g21670, LOC_Os02g21720, LOC_Os02g21860, LOC_Os02g21880, LOC_Os02g22060, LOC_Os02g22070, LOC_Os02g22080, LOC_Os02g22084,
LOC_Os02g22120, LOC_Os02g22190, LOC_Os02g22290, LOC_Os02g22380, LOC_Os02g22390, LOC_Os02g22400, LOC_Os02g22430, LOC_Os02g22450, LOC_Os02g22510, LOC_Os02g22610, LOC_Os02g22630, LOC_Os02g23822, LOC_Os02g23823, LOC_Os02g23910, LOC_Os02g23990, LOC_Os02g24000, LOC_Os02g24230, LOC_Os02g24270, LOC_Os02g24340, LOC_Os02g24390, LOC_Os02g24430, LOC_Os02g24530, LOC_Os02g24574, LOC_Os02g24598, LOC_Os02g24604,
LOC_Os02g24612, LOC_Os02g24624, LOC_Os02g24628, LOC_Os02g24634, LOC_Os02g24636, LOC_Os02g24642, LOC_Os02g24730, LOC_Os02g24890, LOC_Os02g24930, LOC_Os02g24980, LOC_Os02g24990, LOC_Os02g25010, LOC_Os02g25080, LOC_Os02g25230, LOC_Os02g25290, LOC_Os02g25320, LOC_Os02g25410, LOC_Os02g25630, LOC_Os02g25640, LOC_Os02g25680, LOC_Os02g25700, LOC_Os02g25830, LOC_Os02g25860, LOC_Os02g25870, LOC_Os02g25880,
LOC_Os02g25920, LOC_Os02g26014, LOC_Os02g26150, LOC_Os02g26190, LOC_Os02g26210, LOC_Os02g26260, LOC_Os02g26290, LOC_Os02g26294, LOC_Os02g26400, LOC_Os02g26404, LOC_Os02g26510, LOC_Os02g26660, LOC_Os02g26690, LOC_Os02g26710, LOC_Os02g26740, LOC_Os02g26814, LOC_Os02g26860, LOC_Os02g26870, LOC_Os02g26920, LOC_Os02g26930, LOC_Os02g27060, LOC_Os02g27220, LOC_Os02g27360, LOC_Os02g27470, LOC_Os02g27480,
LOC_Os02g27520, LOC_Os02g27750, LOC_Os02g27840, LOC_Os02g27940, LOC_Os02g27950, LOC_Os02g28210, LOC_Os02g28560, LOC_Os02g28580, LOC_Os02g28600, LOC_Os02g28660, LOC_Os02g28680, LOC_Os02g28720, LOC_Os02g28860, LOC_Os02g28900, LOC_Os02g28930, LOC_Os02g28980, LOC_Os02g29110, LOC_Os02g29120, LOC_Os02g29180, LOC_Os02g29310, LOC_Os02g29320, LOC_Os02g29340, LOC_Os02g29450, LOC_Os02g29510, LOC_Os02g29730,
LOC_Os02g29740, LOC_Os02g29750, LOC_Os02g29930, LOC_Os02g29980, LOC_Os02g30190, LOC_Os02g30240, LOC_Os02g30270, LOC_Os02g30290, LOC_Os02g30310, LOC_Os02g30420, LOC_Os02g30450, LOC_Os02g30470, LOC_Os02g30480, LOC_Os02g30490, LOC_Os02g30530, LOC_Os02g30540, LOC_Os02g30620, LOC_Os02g30760, LOC_Os02g30820, LOC_Os02g30880, LOC_Os02g30955, LOC_Os02g31030, LOC_Os02g31160, LOC_Os02g31200, LOC_Os02g31220,
LOC_Os02g31850, LOC_Os02g31874, LOC_Os02g31926, LOC_Os02g31940, LOC_Os02g31960, LOC_Os02g31970, LOC_Os02g32030, LOC_Os02g32120, LOC_Os02g32130, LOC_Os02g32210, LOC_Os02g32220, LOC_Os02g32230, LOC_Os02g32340, LOC_Os02g32450, LOC_Os02g32465, LOC_Os02g32490, LOC_Os02g32630, LOC_Os02g32650, LOC_Os02g32680, LOC_Os02g32700, LOC_Os02g32730, LOC_Os02g32850, LOC_Os02g32930, LOC_Os02g32980, LOC_Os02g33335,
LOC_Os02g33430, LOC_Os02g33450, LOC_Os02g33560, LOC_Os02g33570, LOC_Os02g33580, LOC_Os02g33620, LOC_Os02g33670, LOC_Os02g33710, LOC_Os02g33750, LOC_Os02g33780, LOC_Os02g33800, LOC_Os02g33850, LOC_Os02g33860, LOC_Os02g33944, LOC_Os02g34000, LOC_Os02g34150, LOC_Os02g34240, LOC_Os02g34270, LOC_Os02g34300, LOC_Os02g34500, LOC_Os02g34610, LOC_Os02g34640, LOC_Os02g34690, LOC_Os02g34780, LOC_Os02g34810,
LOC_Os02g35000, LOC_Os02g35010, LOC_Os02g35020, LOC_Os02g35080, LOC_Os02g35100, LOC_Os02g35130, LOC_Os02g35140, LOC_Os02g35170, LOC_Os02g35190, LOC_Os02g35230, LOC_Os02g35250, LOC_Os02g35270, LOC_Os02g35320, LOC_Os02g35450, LOC_Os02g35470, LOC_Os02g35520, LOC_Os02g35580, LOC_Os02g35610, LOC_Os02g35630, LOC_Os02g35660, LOC_Os02g35760, LOC_Os02g35860, LOC_Os02g35870, LOC_Os02g35890, LOC_Os02g35900,
LOC_Os02g35910, LOC_Os02g35970, LOC_Os02g36110, LOC_Os02g36130, LOC_Os02g36230, LOC_Os02g36250, LOC_Os02g36285, LOC_Os02g36310, LOC_Os02g36360, LOC_Os02g36390, LOC_Os02g36400, LOC_Os02g36414, LOC_Os02g36520, LOC_Os02g36590, LOC_Os02g36720, LOC_Os02g36740, LOC_Os02g36749, LOC_Os02g36760, LOC_Os02g36780, LOC_Os02g36800, LOC_Os02g36840, LOC_Os02g36850, LOC_Os02g36880, LOC_Os02g36990, LOC_Os02g37030,
LOC_Os02g37050, LOC_Os02g37080, LOC_Os02g37109, LOC_Os02g37130, LOC_Os02g37170, LOC_Os02g37180, LOC_Os02g37210, LOC_Os02g37309, LOC_Os02g37480, LOC_Os02g37580, LOC_Os02g37600, LOC_Os02g37610, LOC_Os02g37654, LOC_Os02g37720, LOC_Os02g37800, LOC_Os02g37820, LOC_Os02g37834, LOC_Os02g37856, LOC_Os02g37910, LOC_Os02g37940, LOC_Os02g37950, LOC_Os02g38120, LOC_Os02g38190, LOC_Os02g38250, LOC_Os02g38430,
LOC_Os02g38470, LOC_Os02g38740, LOC_Os02g38750, LOC_Os02g38795, LOC_Os02g38800, LOC_Os02g38870, LOC_Os02g38960, LOC_Os02g39000, LOC_Os02g39030, LOC_Os02g39070, LOC_Os02g39140, LOC_Os02g39200, LOC_Os02g39280, LOC_Os02g39310, LOC_Os02g39420, LOC_Os02g39430, LOC_Os02g39460, LOC_Os02g39500, LOC_Os02g39520, LOC_Os02g39540, LOC_Os02g39680, LOC_Os02g39790, LOC_Os02g39800, LOC_Os02g39850, LOC_Os02g39890,
LOC_Os02g39910, LOC_Os02g39930, LOC_Os02g39950, LOC_Os02g40050, LOC_Os02g40120, LOC_Os02g40130, LOC_Os02g40340, LOC_Os02g40460, LOC_Os02g40830, LOC_Os02g40870, LOC_Os02g40900, LOC_Os02g40910, LOC_Os02g41470, LOC_Os02g41630, LOC_Os02g41640, LOC_Os02g41810, LOC_Os02g41961, LOC_Os02g41990, LOC_Os02g42000, LOC_Os02g42020, LOC_Os02g42110, LOC_Os02g42300, LOC_Os02g42330, LOC_Os02g42370, LOC_Os02g42374,
LOC_Os02g42506, LOC_Os02g42520, LOC_Os02g42670, LOC_Os02g42690, LOC_Os02g42730, LOC_Os02g42780, LOC_Os02g42810, LOC_Os02g42880, LOC_Os02g42890, LOC_Os02g42970, LOC_Os02g43120, LOC_Os02g43130, LOC_Os02g43194, LOC_Os02g43290, LOC_Os02g43380, LOC_Os02g43450, LOC_Os02g43510, LOC_Os02g43530, LOC_Os02g43550, LOC_Os02g43640, LOC_Os02g43700, LOC_Os02g43710, LOC_Os02g43730, LOC_Os02g43750, LOC_Os02g43770,
LOC_Os02g43912, LOC_Os02g43960, LOC_Os02g44104, LOC_Os02g44130, LOC_Os02g44140, LOC_Os02g44235, LOC_Os02g44280, LOC_Os02g44300, LOC_Os02g44330, LOC_Os02g44500, LOC_Os02g44510, LOC_Os02g44570, LOC_Os02g44630, LOC_Os02g44810, LOC_Os02g45010, LOC_Os02g45110, LOC_Os02g45140, LOC_Os02g45210, LOC_Os02g45250, LOC_Os02g45270, LOC_Os02g45344, LOC_Os02g45500, LOC_Os02g45510, LOC_Os02g45610, LOC_Os02g45860,
LOC_Os02g45880, LOC_Os02g45920, LOC_Os02g45980, LOC_Os02g46030, LOC_Os02g46070, LOC_Os02g46170, LOC_Os02g46200, LOC_Os02g46260, LOC_Os02g46350, LOC_Os02g46460, LOC_Os02g46660, LOC_Os02g46730, LOC_Os02g46740, LOC_Os02g46770, LOC_Os02g46810, LOC_Os02g46830, LOC_Os02g46839, LOC_Os02g46860, LOC_Os02g46956, LOC_Os02g46970, LOC_Os02g47060, LOC_Os02g47120, LOC_Os02g47170, LOC_Os02g47210, LOC_Os02g47240,
LOC_Os02g47310, LOC_Os02g47340, LOC_Os02g47470, LOC_Os02g47500, LOC_Os02g47600, LOC_Os02g47610, LOC_Os02g47640, LOC_Os02g47800, LOC_Os02g47850, LOC_Os02g47990, LOC_Os02g48100, LOC_Os02g48210, LOC_Os02g48230, LOC_Os02g48320, LOC_Os02g48390, LOC_Os02g48420, LOC_Os02g48470, LOC_Os02g48480, LOC_Os02g48610, LOC_Os02g48620, LOC_Os02g48660, LOC_Os02g48700, LOC_Os02g48740, LOC_Os02g48770, LOC_Os02g48780,
LOC_Os02g48800, LOC_Os02g48840, LOC_Os02g48880, LOC_Os02g48980, LOC_Os02g49050, LOC_Os02g49080, LOC_Os02g49150, LOC_Os02g49160, LOC_Os02g49180, LOC_Os02g49190, LOC_Os02g49200, LOC_Os02g49210, LOC_Os02g49240, LOC_Os02g49300, LOC_Os02g49420, LOC_Os02g49550, LOC_Os02g49570, LOC_Os02g49630, LOC_Os02g49640, LOC_Os02g49730, LOC_Os02g49740, LOC_Os02g49750, LOC_Os02g49870, LOC_Os02g50020, LOC_Os02g50060,
LOC_Os02g50130, LOC_Os02g50210, LOC_Os02g50240, LOC_Os02g50250, LOC_Os02g50270, LOC_Os02g50372, LOC_Os02g50470, LOC_Os02g50600, LOC_Os02g50620, LOC_Os02g50640, LOC_Os02g50750, LOC_Os02g50770, LOC_Os02g50810, LOC_Os02g50830, LOC_Os02g50850, LOC_Os02g50890, LOC_Os02g50900, LOC_Os02g50980, LOC_Os02g50990, LOC_Os02g51100, LOC_Os02g51119, LOC_Os02g51130, LOC_Os02g51160, LOC_Os02g51290, LOC_Os02g51330,
LOC_Os02g51340, LOC_Os02g51380, LOC_Os02g51404, LOC_Os02g51420, LOC_Os02g51480, LOC_Os02g51490, LOC_Os02g51590, LOC_Os02g51600, LOC_Os02g51650, LOC_Os02g51670, LOC_Os02g51730, LOC_Os02g51780, LOC_Os02g51830, LOC_Os02g51840, LOC_Os02g52100, LOC_Os02g52120, LOC_Os02g52260, LOC_Os02g52290, LOC_Os02g52330, LOC_Os02g52380, LOC_Os02g52410, LOC_Os02g52590, LOC_Os02g52990, LOC_Os02g53110, LOC_Os02g53150,
LOC_Os02g53240, LOC_Os02g53290, LOC_Os02g53340, LOC_Os02g53380, LOC_Os02g53430, LOC_Os02g53500, LOC_Os02g53510, LOC_Os02g53550, LOC_Os02g53590, LOC_Os02g53610, LOC_Os02g53620, LOC_Os02g53650, LOC_Os02g53660, LOC_Os02g53710, LOC_Os02g53830, LOC_Os02g53910, LOC_Os02g53940, LOC_Os02g54000, LOC_Os02g54010, LOC_Os02g54030, LOC_Os02g54160, LOC_Os02g54330, LOC_Os02g54340, LOC_Os02g54500, LOC_Os02g54560,
LOC_Os02g54600, LOC_Os02g54670, LOC_Os02g54710, LOC_Os02g54770, LOC_Os02g54780, LOC_Os02g54830, LOC_Os02g54880, LOC_Os02g54970, LOC_Os02g54990, LOC_Os02g55050, LOC_Os02g55110, LOC_Os02g55134, LOC_Os02g55170, LOC_Os02g55230, LOC_Os02g55240, LOC_Os02g55290, LOC_Os02g55300, LOC_Os02g55330, LOC_Os02g55410, LOC_Os02g55430, LOC_Os02g55470, LOC_Os02g55480, LOC_Os02g55520, LOC_Os02g55560, LOC_Os02g55570,
LOC_Os02g55590, LOC_Os02g55630, LOC_Os02g55860, LOC_Os02g55880, LOC_Os02g55900, LOC_Os02g55950, LOC_Os02g55980, LOC_Os02g55990, LOC_Os02g56050, LOC_Os02g56100, LOC_Os02g56120, LOC_Os02g56130, LOC_Os02g56140, LOC_Os02g56170, LOC_Os02g56200, LOC_Os02g56250, LOC_Os02g56260, LOC_Os02g56280, LOC_Os02g56300, LOC_Os02g56340, LOC_Os02g56390, LOC_Os02g56440, LOC_Os02g56480, LOC_Os02g56530, LOC_Os02g56560,
LOC_Os02g56580, LOC_Os02g56610, LOC_Os02g56630, LOC_Os02g56720, LOC_Os02g56750, LOC_Os02g56840, LOC_Os02g56910, LOC_Os02g57020, LOC_Os02g57200, LOC_Os02g57210, LOC_Os02g57230, LOC_Os02g57250, LOC_Os02g57260, LOC_Os02g57270, LOC_Os02g57280, LOC_Os02g57300, LOC_Os02g57370, LOC_Os02g57390, LOC_Os02g57440, LOC_Os02g57590, LOC_Os02g57610, LOC_Os02g57620, LOC_Os02g57630, LOC_Os02g57660, LOC_Os02g57750,
LOC_Os02g57770, LOC_Os02g57780, LOC_Os02g57830, LOC_Os02g57840, LOC_Os02g57880, LOC_Os02g57965, LOC_Os02g58030, LOC_Os02g58090, LOC_Os02g58120, LOC_Os02g58180, LOC_Os02g58200, LOC_Os02g58210, LOC_Os02g58260, LOC_Os02g58270, LOC_Os02g58280, LOC_Os02g58310, LOC_Os02g58340, LOC_Os02g58350, LOC_Os02g58370, LOC_Os02g58390, LOC_Os02g58450, LOC_Os02g58490, LOC_Os02g58554, LOC_Os02g58570, LOC_Os02g58600,
LOC_Os02g58640, LOC_Os02g58650, LOC_Os02g58670, LOC_Os02g58680, LOC_Os03g01012, LOC_Os03g01018, LOC_Os03g01020, LOC_Os03g01130, LOC_Os03g01170, LOC_Os03g01222, LOC_Os03g01230, LOC_Os03g01260, LOC_Os03g01360, LOC_Os03g01410, LOC_Os03g01470, LOC_Os03g01490, LOC_Os03g01570, LOC_Os03g01590, LOC_Os03g01600, LOC_Os03g01660, LOC_Os03g01684, LOC_Os03g01730, LOC_Os03g01750, LOC_Os03g01830, LOC_Os03g01840,
LOC_Os03g01850, LOC_Os03g01860, LOC_Os03g01920, LOC_Os03g01950, LOC_Os03g02010, LOC_Os03g02130, LOC_Os03g02150, LOC_Os03g02170, LOC_Os03g02190, LOC_Os03g02200, LOC_Os03g02240, LOC_Os03g02270, LOC_Os03g02330, LOC_Os03g02440, LOC_Os03g02560, LOC_Os03g02610, LOC_Os03g02650, LOC_Os03g02850, LOC_Os03g03050, LOC_Os03g03120, LOC_Os03g03180, LOC_Os03g03290, LOC_Os03g03440, LOC_Os03g03450, LOC_Os03g03730,
LOC_Os03g03740, LOC_Os03g03750, LOC_Os03g03800, LOC_Os03g03830, LOC_Os03g03840, LOC_Os03g03920, LOC_Os03g03980, LOC_Os03g04060, LOC_Os03g04240, LOC_Os03g04250, LOC_Os03g04390, LOC_Os03g04430, LOC_Os03g04440, LOC_Os03g04545, LOC_Os03g04610, LOC_Os03g04640, LOC_Os03g04660, LOC_Os03g04770, LOC_Os03g04830, LOC_Os03g04890, LOC_Os03g04970, LOC_Os03g05030, LOC_Os03g05110, LOC_Os03g05120, LOC_Os03g05200,
LOC_Os03g05240, LOC_Os03g05250, LOC_Os03g05260, LOC_Os03g05290, LOC_Os03g05370, LOC_Os03g05380, LOC_Os03g05510, LOC_Os03g05630, LOC_Os03g05670, LOC_Os03g05720, LOC_Os03g05750, LOC_Os03g05760, LOC_Os03g05840, LOC_Os03g05870, LOC_Os03g05940, LOC_Os03g05960, LOC_Os03g05990, LOC_Os03g06000, LOC_Os03g06170, LOC_Os03g06240, LOC_Os03g06250, LOC_Os03g06260, LOC_Os03g06290, LOC_Os03g06340, LOC_Os03g06350,
LOC_Os03g06379, LOC_Os03g06390, LOC_Os03g06460, LOC_Os03g06630, LOC_Os03g06690, LOC_Os03g06730, LOC_Os03g06760, LOC_Os03g06835, LOC_Os03g07000, LOC_Os03g07080, LOC_Os03g07090, LOC_Os03g07100, LOC_Os03g07130, LOC_Os03g07170, LOC_Os03g07190, LOC_Os03g07200, LOC_Os03g07250, LOC_Os03g07310, LOC_Os03g07320, LOC_Os03g07330, LOC_Os03g07360, LOC_Os03g07370, LOC_Os03g07410, LOC_Os03g07420, LOC_Os03g07450,
LOC_Os03g07530, LOC_Os03g07560, LOC_Os03g07570, LOC_Os03g07650, LOC_Os03g07710, LOC_Os03g07870, LOC_Os03g07990, LOC_Os03g08010, LOC_Os03g08114, LOC_Os03g08120, LOC_Os03g08170, LOC_Os03g08300, LOC_Os03g08410, LOC_Os03g08430, LOC_Os03g08440, LOC_Os03g08550, LOC_Os03g08580, LOC_Os03g08624, LOC_Os03g08660, LOC_Os03g08680, LOC_Os03g08710, LOC_Os03g08720, LOC_Os03g08740, LOC_Os03g08820, LOC_Os03g08830,
LOC_Os03g08850, LOC_Os03g08860, LOC_Os03g08920, LOC_Os03g08970, LOC_Os03g09080, LOC_Os03g09090, LOC_Os03g09130, LOC_Os03g09140, LOC_Os03g09260, LOC_Os03g09300, LOC_Os03g09870, LOC_Os03g09960, LOC_Os03g10080, LOC_Os03g10090, LOC_Os03g10170, LOC_Os03g10240, LOC_Os03g10390, LOC_Os03g10460, LOC_Os03g10520, LOC_Os03g10570, LOC_Os03g10680, LOC_Os03g10700, LOC_Os03g10870, LOC_Os03g10890, LOC_Os03g10910,
LOC_Os03g11110, LOC_Os03g11150, LOC_Os03g11160, LOC_Os03g11300, LOC_Os03g11310, LOC_Os03g11320, LOC_Os03g11330, LOC_Os03g11340, LOC_Os03g11370, LOC_Os03g11490, LOC_Os03g11520, LOC_Os03g11600, LOC_Os03g11660, LOC_Os03g11690, LOC_Os03g11710, LOC_Os03g11780, LOC_Os03g11810, LOC_Os03g11890, LOC_Os03g11960, LOC_Os03g12020, LOC_Os03g12100, LOC_Os03g12160, LOC_Os03g12170, LOC_Os03g12238, LOC_Os03g12250,
LOC_Os03g12280, LOC_Os03g12290, LOC_Os03g12330, LOC_Os03g12370, LOC_Os03g12440, LOC_Os03g12460, LOC_Os03g12530, LOC_Os03g12550, LOC_Os03g12590, LOC_Os03g12620, LOC_Os03g12700, LOC_Os03g12720, LOC_Os03g12730, LOC_Os03g12810, LOC_Os03g12815, LOC_Os03g12860, LOC_Os03g12930, LOC_Os03g12950, LOC_Os03g12980, LOC_Os03g13010, LOC_Os03g13020, LOC_Os03g13170, LOC_Os03g13220, LOC_Os03g13260, LOC_Os03g13274,
LOC_Os03g13300, LOC_Os03g13460, LOC_Os03g13470, LOC_Os03g13600, LOC_Os03g13660, LOC_Os03g13720, LOC_Os03g13730, LOC_Os03g13740, LOC_Os03g13750, LOC_Os03g13760, LOC_Os03g13790, LOC_Os03g13800, LOC_Os03g13820, LOC_Os03g13860, LOC_Os03g13950, LOC_Os03g13984, LOC_Os03g14090, LOC_Os03g14100, LOC_Os03g14220, LOC_Os03g14280, LOC_Os03g14290, LOC_Os03g14310, LOC_Os03g14380, LOC_Os03g14530, LOC_Os03g14540,
LOC_Os03g14700, LOC_Os03g14710, LOC_Os03g14730, LOC_Os03g14790, LOC_Os03g14850, LOC_Os03g14890, LOC_Os03g14915, LOC_Os03g14940, LOC_Os03g14950, LOC_Os03g15000, LOC_Os03g15120, LOC_Os03g15180, LOC_Os03g15270, LOC_Os03g15390, LOC_Os03g15430, LOC_Os03g15560, LOC_Os03g15590, LOC_Os03g15670, LOC_Os03g15690, LOC_Os03g15700, LOC_Os03g15890, LOC_Os03g15940, LOC_Os03g16010, LOC_Os03g16060, LOC_Os03g16110,
LOC_Os03g16140, LOC_Os03g16150, LOC_Os03g16190, LOC_Os03g16220, LOC_Os03g16334, LOC_Os03g16400, LOC_Os03g16550, LOC_Os03g16570, LOC_Os03g16610, LOC_Os03g16700, LOC_Os03g16860, LOC_Os03g16900, LOC_Os03g16920, LOC_Os03g17020, LOC_Os03g17130, LOC_Os03g17150, LOC_Os03g17174, LOC_Os03g17230, LOC_Os03g17300, LOC_Os03g17530, LOC_Os03g17540, LOC_Os03g17550, LOC_Os03g17560, LOC_Os03g17634, LOC_Os03g17660,
LOC_Os03g17700, LOC_Os03g17730, LOC_Os03g17780, LOC_Os03g17830, LOC_Os03g17860, LOC_Os03g17910, LOC_Os03g17990, LOC_Os03g18210, LOC_Os03g18340, LOC_Os03g18370, LOC_Os03g18380, LOC_Os03g18390, LOC_Os03g18670, LOC_Os03g18680, LOC_Os03g18700, LOC_Os03g18760, LOC_Os03g18870, LOC_Os03g18900, LOC_Os03g18910, LOC_Os03g19030, LOC_Os03g19040, LOC_Os03g19180, LOC_Os03g19200, LOC_Os03g19250, LOC_Os03g19260,
LOC_Os03g19280, LOC_Os03g19310, LOC_Os03g19340, LOC_Os03g19390, LOC_Os03g19400, LOC_Os03g19500, LOC_Os03g19560, LOC_Os03g19660, LOC_Os03g19670, LOC_Os03g19850, LOC_Os03g19890, LOC_Os03g19930, LOC_Os03g19970, LOC_Os03g19990, LOC_Os03g20000, LOC_Os03g20150, LOC_Os03g20180, LOC_Os03g20270, LOC_Os03g20470, LOC_Os03g20530, LOC_Os03g20560, LOC_Os03g20660, LOC_Os03g20750, LOC_Os03g20810, LOC_Os03g20870,
LOC_Os03g20990, LOC_Os03g21000, LOC_Os03g21030, LOC_Os03g21040, LOC_Os03g21060, LOC_Os03g21120, LOC_Os03g21160, LOC_Os03g21340, LOC_Os03g21450, LOC_Os03g21590, LOC_Os03g21600, LOC_Os03g21630, LOC_Os03g21700, LOC_Os03g21730, LOC_Os03g21900, LOC_Os03g21970, LOC_Os03g21990, LOC_Os03g21999, LOC_Os03g22050, LOC_Os03g22130, LOC_Os03g22210, LOC_Os03g22220, LOC_Os03g22230, LOC_Os03g22250, LOC_Os03g22360,
LOC_Os03g22430, LOC_Os03g22550, LOC_Os03g22610, LOC_Os03g22634, LOC_Os03g22655, LOC_Os03g22670, LOC_Os03g22690, LOC_Os03g22720, LOC_Os03g22750, LOC_Os03g22780, LOC_Os03g22790, LOC_Os03g22870, LOC_Os03g22880, LOC_Os03g22890, LOC_Os03g22930, LOC_Os03g22940, LOC_Os03g23000, LOC_Os03g23020, LOC_Os03g23030, LOC_Os03g23120, LOC_Os03g23140, LOC_Os03g23790, LOC_Os03g23860, LOC_Os03g23900, LOC_Os03g23920,
LOC_Os03g24020, LOC_Os03g24060, LOC_Os03g24070, LOC_Os03g24160, LOC_Os03g24184, LOC_Os03g24220, LOC_Os03g24290, LOC_Os03g24300, LOC_Os03g24339, LOC_Os03g24380, LOC_Os03g24420, LOC_Os03g24430, LOC_Os03g24510, LOC_Os03g24520, LOC_Os03g24560, LOC_Os03g24730, LOC_Os03g24750, LOC_Os03g24760, LOC_Os03g24770, LOC_Os03g24810, LOC_Os03g24844, LOC_Os03g24900, LOC_Os03g24910, LOC_Os03g24940, LOC_Os03g24970,
LOC_Os03g24980, LOC_Os03g25010, LOC_Os03g25070, LOC_Os03g25110, LOC_Os03g25170, LOC_Os03g25460, LOC_Os03g25510, LOC_Os03g25680, LOC_Os03g25760, LOC_Os03g25770, LOC_Os03g25810, LOC_Os03g25910, LOC_Os03g25990, LOC_Os03g26000, LOC_Os03g26030, LOC_Os03g26090, LOC_Os03g26180, LOC_Os03g26229, LOC_Os03g26440, LOC_Os03g26450, LOC_Os03g26620, LOC_Os03g26670, LOC_Os03g26840, LOC_Os03g26910, LOC_Os03g26930,
LOC_Os03g26960, LOC_Os03g26990, LOC_Os03g27010, LOC_Os03g27019, LOC_Os03g27030, LOC_Os03g27040, LOC_Os03g27160, LOC_Os03g27200, LOC_Os03g27210, LOC_Os03g27250, LOC_Os03g27260, LOC_Os03g27290, LOC_Os03g27390, LOC_Os03g27400, LOC_Os03g27430, LOC_Os03g27480, LOC_Os03g27570, LOC_Os03g27800, LOC_Os03g27830, LOC_Os03g27840, LOC_Os03g27960, LOC_Os03g27990, LOC_Os03g28040, LOC_Os03g28090, LOC_Os03g28140,
LOC_Os03g28230, LOC_Os03g28280, LOC_Os03g28330, LOC_Os03g28410, LOC_Os03g28420, LOC_Os03g28430, LOC_Os03g28910, LOC_Os03g28940, LOC_Os03g28960, LOC_Os03g29120, LOC_Os03g29170, LOC_Os03g29270, LOC_Os03g29430, LOC_Os03g29470, LOC_Os03g29750, LOC_Os03g29770, LOC_Os03g29810, LOC_Os03g29830, LOC_Os03g29900, LOC_Os03g29980, LOC_Os03g30010, LOC_Os03g30070, LOC_Os03g30130, LOC_Os03g30290, LOC_Os03g30300,
LOC_Os03g30450, LOC_Os03g30640, LOC_Os03g30780, LOC_Os03g30830, LOC_Os03g30880, LOC_Os03g30890, LOC_Os03g30920, LOC_Os03g31000, LOC_Os03g31010, LOC_Os03g31044, LOC_Os03g31120, LOC_Os03g31160, LOC_Os03g31170, LOC_Os03g31180, LOC_Os03g31290, LOC_Os03g31540, LOC_Os03g31542, LOC_Os03g31546, LOC_Os03g31550, LOC_Os03g31570, LOC_Os03g31706, LOC_Os03g31730, LOC_Os03g32010, LOC_Os03g32170, LOC_Os03g32290,
LOC_Os03g32380, LOC_Os03g32499, LOC_Os03g32526, LOC_Os03g32720, LOC_Os03g32930, LOC_Os03g33384, LOC_Os03g33390, LOC_Os03g33680, LOC_Os03g33960, LOC_Os03g33980, LOC_Os03g34160, LOC_Os03g34180, LOC_Os03g34280, LOC_Os03g34310, LOC_Os03g34320, LOC_Os03g35330, LOC_Os03g35440, LOC_Os03g35490, LOC_Os03g35600, LOC_Os03g35640, LOC_Os03g35670, LOC_Os03g35750, LOC_Os03g35849, LOC_Os03g35980, LOC_Os03g35990,
LOC_Os03g36100, LOC_Os03g36160, LOC_Os03g36370, LOC_Os03g36490, LOC_Os03g36520, LOC_Os03g36530, LOC_Os03g36540, LOC_Os03g36590, LOC_Os03g36750, LOC_Os03g36760, LOC_Os03g36960, LOC_Os03g36980, LOC_Os03g37090, LOC_Os03g37194, LOC_Os03g37330, LOC_Os03g37377, LOC_Os03g37490, LOC_Os03g37640, LOC_Os03g37650, LOC_Os03g37680, LOC_Os03g37810, LOC_Os03g37890, LOC_Os03g37920, LOC_Os03g37950, LOC_Os03g37970,
LOC_Os03g38010, LOC_Os03g38020, LOC_Os03g38094, LOC_Os03g38230, LOC_Os03g38450, LOC_Os03g38640, LOC_Os03g38680, LOC_Os03g38689, LOC_Os03g38764, LOC_Os03g38810, LOC_Os03g38830, LOC_Os03g38920, LOC_Os03g39020, LOC_Os03g39050, LOC_Os03g39230, LOC_Os03g39330, LOC_Os03g39520, LOC_Os03g39530, LOC_Os03g39570, LOC_Os03g39850, LOC_Os03g39890, LOC_Os03g40040, LOC_Os03g40070, LOC_Os03g40170, LOC_Os03g40194,
LOC_Os03g40310, LOC_Os03g40360, LOC_Os03g40380, LOC_Os03g40540, LOC_Os03g40725, LOC_Os03g40840, LOC_Os03g40880, LOC_Os03g41030, LOC_Os03g41050, LOC_Os03g41064, LOC_Os03g41100, LOC_Os03g41120, LOC_Os03g41130, LOC_Os03g41154, LOC_Os03g41280, LOC_Os03g41339, LOC_Os03g41350, LOC_Os03g41510, LOC_Os03g41624, LOC_Os03g41740, LOC_Os03g41790, LOC_Os03g41850, LOC_Os03g41860, LOC_Os03g42010, LOC_Os03g42020,
LOC_Os03g42240, LOC_Os03g42280, LOC_Os03g42350, LOC_Os03g42370, LOC_Os03g42710, LOC_Os03g42750, LOC_Os03g42780, LOC_Os03g42790, LOC_Os03g42820, LOC_Os03g42870, LOC_Os03g42880, LOC_Os03g43100, LOC_Os03g43114, LOC_Os03g43169, LOC_Os03g43309, LOC_Os03g43360, LOC_Os03g43390, LOC_Os03g43410, LOC_Os03g43430, LOC_Os03g43480, LOC_Os03g43510, LOC_Os03g43570, LOC_Os03g43590, LOC_Os03g43650, LOC_Os03g43710,
LOC_Os03g43810, LOC_Os03g43850, LOC_Os03g43890, LOC_Os03g43940, LOC_Os03g43970, LOC_Os03g43990, LOC_Os03g44020, LOC_Os03g44340, LOC_Os03g44484, LOC_Os03g44520, LOC_Os03g44540, LOC_Os03g44600, LOC_Os03g44610, LOC_Os03g44620, LOC_Os03g44630, LOC_Os03g44636, LOC_Os03g44670, LOC_Os03g44690, LOC_Os03g44740, LOC_Os03g44750, LOC_Os03g44760, LOC_Os03g44800, LOC_Os03g44810, LOC_Os03g44934, LOC_Os03g44944,
LOC_Os03g44980, LOC_Os03g45170, LOC_Os03g45180, LOC_Os03g45220, LOC_Os03g45260, LOC_Os03g45310, LOC_Os03g45390, LOC_Os03g45420, LOC_Os03g45750, LOC_Os03g45760, LOC_Os03g45770, LOC_Os03g45779, LOC_Os03g45800, LOC_Os03g45810, LOC_Os03g45880, LOC_Os03g45910, LOC_Os03g45960, LOC_Os03g45980, LOC_Os03g45990, LOC_Os03g46120, LOC_Os03g46140, LOC_Os03g46180, LOC_Os03g46280, LOC_Os03g46290, LOC_Os03g46340,
LOC_Os03g46350, LOC_Os03g46390, LOC_Os03g46480, LOC_Os03g46590, LOC_Os03g46610, LOC_Os03g46674, LOC_Os03g46681, LOC_Os03g46690, LOC_Os03g46750, LOC_Os03g46770, LOC_Os03g46910, LOC_Os03g46920, LOC_Os03g47016, LOC_Os03g47034, LOC_Os03g47036, LOC_Os03g47050, LOC_Os03g47140, LOC_Os03g47210, LOC_Os03g47270, LOC_Os03g47280, LOC_Os03g47350, LOC_Os03g47370, LOC_Os03g47420, LOC_Os03g47480, LOC_Os03g47740,
LOC_Os03g47754, LOC_Os03g47780, LOC_Os03g47790, LOC_Os03g47880, LOC_Os03g47940, LOC_Os03g47960, LOC_Os03g48000, LOC_Os03g48080, LOC_Os03g48104, LOC_Os03g48110, LOC_Os03g48120, LOC_Os03g48160, LOC_Os03g48200, LOC_Os03g48260, LOC_Os03g48270, LOC_Os03g48457, LOC_Os03g48480, LOC_Os03g48540, LOC_Os03g48710, LOC_Os03g48780, LOC_Os03g49040, LOC_Os03g49120, LOC_Os03g49180, LOC_Os03g49200, LOC_Os03g49280,
LOC_Os03g49420, LOC_Os03g49490, LOC_Os03g49590, LOC_Os03g49600, LOC_Os03g49620, LOC_Os03g49700, LOC_Os03g49710, LOC_Os03g49750, LOC_Os03g49770, LOC_Os03g49810, LOC_Os03g50010, LOC_Os03g50050, LOC_Os03g50090, LOC_Os03g50130, LOC_Os03g50190, LOC_Os03g50270, LOC_Os03g50325, LOC_Os03g50340, LOC_Os03g50440, LOC_Os03g50480, LOC_Os03g50620, LOC_Os03g50710, LOC_Os03g50730, LOC_Os03g50820, LOC_Os03g50860,
LOC_Os03g50970, LOC_Os03g51020, LOC_Os03g51090, LOC_Os03g51140, LOC_Os03g51210, LOC_Os03g51220, LOC_Os03g51240, LOC_Os03g51260, LOC_Os03g51270, LOC_Os03g51330, LOC_Os03g51380, LOC_Os03g51670, LOC_Os03g51710, LOC_Os03g51720, LOC_Os03g51830, LOC_Os03g51840, LOC_Os03g52080, LOC_Os03g52150, LOC_Os03g52160, LOC_Os03g52239, LOC_Os03g52310, LOC_Os03g52320, LOC_Os03g52330, LOC_Os03g52400, LOC_Os03g52430,
LOC_Os03g52460, LOC_Os03g52630, LOC_Os03g52640, LOC_Os03g52680, LOC_Os03g52770, LOC_Os03g52840, LOC_Os03g52880, LOC_Os03g52890, LOC_Os03g52900, LOC_Os03g52970, LOC_Os03g52980, LOC_Os03g53050, LOC_Os03g53070, LOC_Os03g53090, LOC_Os03g53140, LOC_Os03g53170, LOC_Os03g53180, LOC_Os03g53230, LOC_Os03g53280, LOC_Os03g53340, LOC_Os03g53350, LOC_Os03g53360, LOC_Os03g53410, LOC_Os03g53419, LOC_Os03g53500,
LOC_Os03g53510, LOC_Os03g53520, LOC_Os03g53540, LOC_Os03g53600, LOC_Os03g53660, LOC_Os03g53780, LOC_Os03g53860, LOC_Os03g53910, LOC_Os03g53920, LOC_Os03g53960, LOC_Os03g53970, LOC_Os03g53990, LOC_Os03g54100, LOC_Os03g54190, LOC_Os03g54200, LOC_Os03g54210, LOC_Os03g54220, LOC_Os03g54760, LOC_Os03g54860, LOC_Os03g54930, LOC_Os03g54960, LOC_Os03g54980, LOC_Os03g55040, LOC_Os03g55180, LOC_Os03g55200,
LOC_Os03g55220, LOC_Os03g55320, LOC_Os03g55360, LOC_Os03g55370, LOC_Os03g55389, LOC_Os03g55410, LOC_Os03g55430, LOC_Os03g55450, LOC_Os03g55610, LOC_Os03g55704, LOC_Os03g55760, LOC_Os03g55800, LOC_Os03g55840, LOC_Os03g55850, LOC_Os03g55930, LOC_Os03g55990, LOC_Os03g56000, LOC_Os03g56040, LOC_Os03g56060, LOC_Os03g56070, LOC_Os03g56100, LOC_Os03g56241, LOC_Os03g56280, LOC_Os03g56390, LOC_Os03g56430,
LOC_Os03g56460, LOC_Os03g56480, LOC_Os03g56590, LOC_Os03g56620, LOC_Os03g56690, LOC_Os03g56724, LOC_Os03g56790, LOC_Os03g57100, LOC_Os03g57120, LOC_Os03g57140, LOC_Os03g57210, LOC_Os03g57220, LOC_Os03g57260, LOC_Os03g57290, LOC_Os03g57310, LOC_Os03g57349, LOC_Os03g57430, LOC_Os03g57460, LOC_Os03g57480, LOC_Os03g57530, LOC_Os03g57540, LOC_Os03g57620, LOC_Os03g57770, LOC_Os03g57890, LOC_Os03g57910,
LOC_Os03g57920, LOC_Os03g57940, LOC_Os03g57960, LOC_Os03g57980, LOC_Os03g57990, LOC_Os03g58020, LOC_Os03g58050, LOC_Os03g58090, LOC_Os03g58150, LOC_Os03g58160, LOC_Os03g58190, LOC_Os03g58420, LOC_Os03g58480, LOC_Os03g58490, LOC_Os03g58620, LOC_Os03g58630, LOC_Os03g58640, LOC_Os03g58650, LOC_Os03g58700, LOC_Os03g58790, LOC_Os03g58870, LOC_Os03g58930, LOC_Os03g58980, LOC_Os03g58990, LOC_Os03g59020,
LOC_Os03g59030, LOC_Os03g59040, LOC_Os03g59050, LOC_Os03g59060, LOC_Os03g59090, LOC_Os03g59100, LOC_Os03g59160, LOC_Os03g59170, LOC_Os03g59200, LOC_Os03g59220, LOC_Os03g59280, LOC_Os03g59290, LOC_Os03g59460, LOC_Os03g59530, LOC_Os03g59580, LOC_Os03g59650, LOC_Os03g59680, LOC_Os03g59740, LOC_Os03g59754, LOC_Os03g59780, LOC_Os03g59840, LOC_Os03g59880, LOC_Os03g59930, LOC_Os03g60030, LOC_Os03g60130,
LOC_Os03g60150, LOC_Os03g60220, LOC_Os03g60350, LOC_Os03g60370, LOC_Os03g60410, LOC_Os03g60480, LOC_Os03g60610, LOC_Os03g60639, LOC_Os03g60720, LOC_Os03g60810, LOC_Os03g60820, LOC_Os03g60890, LOC_Os03g60939, LOC_Os03g60960, LOC_Os03g60992, LOC_Os03g61030, LOC_Os03g61110, LOC_Os03g61120, LOC_Os03g61240, LOC_Os03g61260, LOC_Os03g61330, LOC_Os03g61360, LOC_Os03g61490, LOC_Os03g61500, LOC_Os03g61640,
LOC_Os03g61690, LOC_Os03g61730, LOC_Os03g61750, LOC_Os03g61760, LOC_Os03g61770, LOC_Os03g61800, LOC_Os03g61890, LOC_Os03g61940, LOC_Os03g61950, LOC_Os03g61990, LOC_Os03g62030, LOC_Os03g62060, LOC_Os03g62190, LOC_Os03g62270, LOC_Os03g62340, LOC_Os03g62370, LOC_Os03g62379, LOC_Os03g62388, LOC_Os03g62420, LOC_Os03g62430, LOC_Os03g62530, LOC_Os03g62730, LOC_Os03g62860, LOC_Os03g62880, LOC_Os03g62950,
LOC_Os03g63020, LOC_Os03g63040, LOC_Os03g63090, LOC_Os03g63124, LOC_Os03g63290, LOC_Os03g63350, LOC_Os03g63530, LOC_Os03g63560, LOC_Os03g63580, LOC_Os03g63600, LOC_Os03g63750, LOC_Os03g63850, LOC_Os03g63900, LOC_Os03g63910, LOC_Os03g63930, LOC_Os03g63950, LOC_Os03g64014, LOC_Os03g64030, LOC_Os03g64130, LOC_Os03g64190, LOC_Os03g64200, LOC_Os03g64219, LOC_Os03g64250, LOC_Os03g64290, LOC_Os03g64310
